Propanoate metabolism in unclassified Clostridiales 1 (metagenomic species pangenome msp_1166)
Subsystem of Gut microbiome atlas model msp_1166, a genome-scale metabolic model of unclassified Clostridiales 1 (metagenomic species pangenome msp_1166). It holds 6 reactions.
The model file names no subsystems; reactions are grouped by the subsystem or pathway that their identifiers have in BiGG, VMH, KEGG or MetaCyc, so a group may be only a fragment of its pathway.

1. 2-Hydroxybutyrate:NAD+ oxidoreductase, EC 1.1.1.27
   NADH + H+ + 2-Oxobutyrate → NAD + 2-Hydroxybutyrate  (cytosol)

2. Propane-1,2-diol:NAD+ oxidoreductase, EC 1.1.1.77
   NADH + H+ + L-Lactaldehyde → NAD + 1,2-Propanediol  (cytosol)

3. Lactoyl-CoA hydro-lyase, EC 4.2.1.54
   Lactoyl-CoA ⇌ H2O + Acrylyl-CoA  (cytosol)

4. Acetyl-CoA:formate C-acetyltransferase, EC 2.3.1.54
   CoA + 2-Oxobutyrate → Formate + Propionyl-CoA  (cytosol)

5. acetyl-CoA:phosphate acetyltransferase, EC 2.3.1.8
   Phosphate + H+ + Propionyl-CoA ⇌ CoA + Propionyl phosphate  (cytosol)

6. ATP:acetate phosphotransferase, EC 2.7.2.1, 2.7.2.15
   ADP + Propionyl phosphate → ATP + H+ + Propionate  (cytosol)